Riboflavin biosynthesis in Chitinophaga agri

Class: Cofactor biosynthesis. Proteins placed by automatic annotation (unreviewed entries).

Sub-pathway: 2-hydroxy-3-oxobutyl phosphate from D-ribulose 5-phosphate
Step 1 of 1: 3,4-dihydroxy-2-butanone-4-phosphate synthase (EC 4.1.99.12); GTP cyclohydrolase II (EC 3.5.4.25). Genes: ribBA (GWR21_09865, A0A6B9ZEY3)
  D-ribulose 5-phosphate = (2S)-2-hydroxy-3-oxobutyl phosphate + formate + H(+) [RHEA:18457]
  GTP + 4 H2O = 2,5-diamino-6-hydroxy-4-(5-phosphoribosylamino)-pyrimidine + formate + 2 phosphate + 3 H(+) [RHEA:23704]

Sub-pathway: 5-amino-6-(D-ribitylamino)uracil from GTP
Step 2 of 4: diaminohydroxyphosphoribosylaminopyrimidine deaminase (EC 3.5.4.26); 5-amino-6-(5-phosphoribosylamino)uracil reductase (EC 1.1.1.193). Genes: ribD (GWR21_26375, A0A6B9ZNL4)
  2,5-diamino-6-hydroxy-4-(5-phosphoribosylamino)-pyrimidine + H2O + H(+) = 5-amino-6-(5-phospho-D-ribosylamino)uracil + NH4(+) [RHEA:21868]
  5-amino-6-(5-phospho-D-ribitylamino)uracil + NADP(+) = 5-amino-6-(5-phospho-D-ribosylamino)uracil + NADPH + H(+) [RHEA:17845]

Sub-pathway: riboflavin from 2-hydroxy-3-oxobutyl phosphate and 5-amino-6-(D-ribitylamino)uracil
Step 1 of 2: 6,7-dimethyl-8-ribityllumazine synthase (EC 2.5.1.78). Genes: ribH (GWR21_07870, A0A6B9ZBG7)
  (2S)-2-hydroxy-3-oxobutyl phosphate + 5-amino-6-(D-ribitylamino)uracil = 6,7-dimethyl-8-(1-D-ribityl)lumazine + phosphate + 2 H2O + H(+) [RHEA:26152]
